A KEGG organism pathway
Organism: Salvia miltiorrhiza (redroot sage) (Eukaryotes > Plants > Eudicots > Mint family)
The steps and any description are KEGG's general ones. This genome's genes are matched to them by orthology.
Only part of this genome's gene assignments is listed here.

Genes
* 131001302: ribonuclease P/MRP protein subunit POP1 [K01164; EC 3.1.26.5]
* 131013780: 18S ribosomal RNA [K01979]
* 131013781: 18S ribosomal RNA [K01979]
* 130987231: 5S ribosomal RNA [K01981]
* 130996298: 5S ribosomal RNA [K01981]
* 131002640: 5S ribosomal RNA [K01981]
* 131003399: 5S ribosomal RNA [K01981]
* 131003405: 5S ribosomal RNA [K01981]
* 131003409: 5S ribosomal RNA [K01981]
* 131003410: 5S ribosomal RNA [K01981]
* 131003411: 5S ribosomal RNA [K01981]
* 131003412: 5S ribosomal RNA [K01981]
* 131003414: 5S ribosomal RNA [K01981]
* 131003415: 5S ribosomal RNA [K01981]
* 131003416: 5S ribosomal RNA [K01981]
* 131003417: 5S ribosomal RNA [K01981]
* 131003418: 5S ribosomal RNA [K01981]
* 131003419: 5S ribosomal RNA [K01981]
* 131003420: 5S ribosomal RNA [K01981]
* 131003421: 5S ribosomal RNA [K01981]
* 131003422: 5S ribosomal RNA [K01981]
* 131003423: 5S ribosomal RNA [K01981]
* 131003424: 5S ribosomal RNA [K01981]
* 131003425: 5S ribosomal RNA [K01981]
* 131003426: 5S ribosomal RNA [K01981]
* 131003427: 5S ribosomal RNA [K01981]
* 131003428: 5S ribosomal RNA [K01981]
* 131003429: 5S ribosomal RNA [K01981]
* 131003430: 5S ribosomal RNA [K01981]
* 131003431: 5S ribosomal RNA [K01981]
* 131003432: 5S ribosomal RNA [K01981]
* 131003433: 5S ribosomal RNA [K01981]
* 131003434: 5S ribosomal RNA [K01981]
* 131003435: 5S ribosomal RNA [K01981]
* 131003436: 5S ribosomal RNA [K01981]
* 131003437: 5S ribosomal RNA [K01981]
* 131003438: 5S ribosomal RNA [K01981]
* 131003439: 5S ribosomal RNA [K01981]
* 131003440: 5S ribosomal RNA [K01981]
* 131003441: 5S ribosomal RNA [K01981]
* 131003442: 5S ribosomal RNA [K01981]
* 131003443: 5S ribosomal RNA [K01981]
* 131003444: 5S ribosomal RNA [K01981]
* 131003445: 5S ribosomal RNA [K01981]
* 131003446: 5S ribosomal RNA [K01981]
* 131003447: 5S ribosomal RNA [K01981]
* 131003448: 5S ribosomal RNA [K01981]
* 131003449: 5S ribosomal RNA [K01981]
* 131003450: 5S ribosomal RNA [K01981]
* 131003451: 5S ribosomal RNA [K01981]
* 131003452: 5S ribosomal RNA [K01981]
* 131003453: 5S ribosomal RNA [K01981]
* 131003454: 5S ribosomal RNA [K01981]
* 131003455: 5S ribosomal RNA [K01981]
* 131003456: 5S ribosomal RNA [K01981]
* 131013698: 5S ribosomal RNA [K01981]
* 131019201: 5S ribosomal RNA [K01981]
* 131019257: 5S ribosomal RNA [K01981]
* 131019268: 5S ribosomal RNA [K01981]
* 131007439: 28S ribosomal RNA [K01982]
* 131013782: 28S ribosomal RNA [K01982]
* 131007331: 5.8S ribosomal RNA [K01986]
* 131013808: 5.8S ribosomal RNA [K01986]
* 131013820: 5.8S ribosomal RNA [K01986]
* 131019280: 5.8S ribosomal RNA [K01986]
* 131010694: casein kinase II subunit alpha-2-like [K03097; EC 2.7.11.1]
* 131026499: eukaryotic translation initiation factor 6-2-like [K03264]
* 131016129: ribonuclease P/MRP protein subunit POP5 [K03537; EC 3.1.26.5]
* 130997658: ribonuclease P protein subunit POP4 [K03538; EC 3.1.26.5]
* 131000724: ribonuclease P/MRP protein subunit RPP1 [K03539; EC 3.1.26.5]
* 130993680: nucleolar GTP-binding protein [K06943]
* 131024499: RNA 3'-terminal phosphate cyclase-like protein [K11108]
* 131020496: H/ACA ribonucleoprotein complex subunit 1 [K11128]
* 131001050: H/ACA ribonucleoprotein complex subunit 2 [K11129]
* 131001622: H/ACA ribonucleoprotein complex subunit 4 [K11131; EC 5.4.99.-]
* 130985483: RNA-binding NOB1-like protein [K11883]
* 131011067: 5'-3' exoribonuclease 2 [K12619; EC 3.1.13.-]
* 130989532: uncharacterized protein LOC130989532 isoform X1 [K12845]
* 131003585: uncharacterized protein LOC131003585 isoform X1 [K12845]
* 131006508: oligoribonuclease [K13288; EC 3.1.-.-]
* 130991081: small nucleolar RNA U3 [K14483]
* 130996453: small nucleolar RNA U3 [K14483]
* 130996454: small nucleolar RNA U3 [K14483]
* 130996455: small nucleolar RNA U3 [K14483]
* 131002082: small nucleolar RNA U3 [K14483]
* 131003397: small nucleolar RNA U3 [K14483]
* 131004682: small nucleolar RNA U3 [K14483]
* 131007432: small nucleolar RNA U3 [K14483]
* 131007434: small nucleolar RNA U3 [K14483]
* 131007435: small nucleolar RNA U3 [K14483]
* 131007436: small nucleolar RNA U3 [K14483]
* 131024011: small nucleolar RNA U3 [K14483]
* 131024013: small nucleolar RNA U3 [K14483]
* 130999638: ribosome assembly protein 1 [K14536; EC 3.6.5.-]
* 131013388: nuclear GTP-binding protein [K14537]
* 131000261: large subunit GTPase 1 [K14539; EC 3.6.1.-]
* 130992396: U3 small nucleolar RNA-associated protein 22 [K14544]
* 130991796: uncharacterized protein LOC130991796 isoform X1 [K14546]
* 130995318: U3 small nucleolar RNA-associated protein 4 [K14548]
* 130995498: U3 small nucleolar RNA-associated protein 10 [K14550]
* 130986058: NET1-associated nuclear protein 1 (U3 small nucleolar RNA-associated protein 17) [K14552]
* 130999549: U3 small nucleolar RNA-associated protein 18 homolog [K14553]
* 131016071: U3 small nucleolar RNA-associated protein 13 [K14555]
* 130997849: U3 small nucleolar RNA-associated protein 12 [K14556]
* 130985808: U3 small nucleolar RNA-associated protein 6 [K14557]
* 130992336: periodic tryptophan protein 2 [K14558]
* 131004221: U3 small nucleolar RNA-associated protein MPP10 [K14559]
* 130988681: U3 small nucleolar ribonucleoprotein protein IMP3 [K14560]
* 131009529: U3 small nucleolar ribonucleoprotein protein IMP4 [K14561]
* 130993457: rRNA 2'-O-methyltransferase fibrillarin [K14563; EC 2.1.1.-]
* 131011380: nucleolar protein 56 [K14564]
* 130996675: probable nucleolar protein 5-2 [K14565]
* 131015323: ribosome biogenesis protein BMS1 [K14569]
* 131011766: RNA exonuclease [K14570; EC 3.1.-.-]
* 131001966: cell division control protein 48 homolog C-like isoform X1 [K14571]
* 131001967: cell division control protein 48 homolog C-like isoform X1 [K14571]
* 130990847: midasin [K14572]
* 130993712: uncharacterized protein LOC130993712 isoform X1 [K14573]
* 131011761: ribosome maturation protein SDO1 [K14574]
* 131000690: adenylate kinase isoenzyme 6 homolog [K18532; EC 2.7.4.3]

Name of this pathway: Ribosome biogenesis in eukaryotes - Salvia miltiorrhiza (redroot sage)
KEGG pathway smil03008
Class: Genetic Information Processing > Translation
